Pathway: D-Amino acid metabolism - Streptococcus suivaginalis
KEGG pathway ssuv00470
Organism: Streptococcus suivaginalis (Prokaryotes > Bacteria > Bacilli > Streptococcus)
Derived from the reference map by orthology, which does not show that the pathway is active here.
Only part of this genome's gene assignments is listed here.
Class: Metabolism > Metabolism of other amino acids

## Reactions
  L-Alanine <=> D-Alanine (R00401, EC 5.1.1.1). Catalysed by alanine racemase: alr (PXH68_01610).
  D-Alanine => D-Alanyl-D-alanine. ATP + 2 D-Alanine <=> ADP + Orthophosphate + D-Alanyl-D-alanine (R01150, EC 6.3.2.4). Catalysed by D-alanine-D-alanine ligase: PXH68_06360.
  D-Glutamate => UDP-N-acetylmuramoyl-L-alanyl-D-glutamate. ATP + UDP-N-acetylmuramoyl-L-alanine + D-Glutamate <=> ADP + Orthophosphate + UDP-N-acetylmuramoyl-L-alanyl-D-glutamate (R02783, EC 6.3.2.9). Catalysed by UDP-N-acetylmuramoylalanine--D-glutamate ligase: murD (PXH68_02295).
  L-Glutamate <=> D-Glutamate (R00260, EC 5.1.1.3). Catalysed by glutamate racemase: racE (PXH68_07200).
